NAD(+) biosynthesis in Sebaldella termitidis ATCC 33386

Class: Cofactor biosynthesis. Proteins placed by automatic annotation (unreviewed entries).

Sub-pathway: nicotinate D-ribonucleotide from nicotinate
Step 1 of 1: nicotinate phosphoribosyltransferase (EC 6.3.4.21). Genes: Sterm_1116 (D1AFU9)
  5-phospho-alpha-D-ribose 1-diphosphate + nicotinate + ATP + H2O = nicotinate beta-D-ribonucleotide + ADP + phosphate + diphosphate [RHEA:36163]

Sub-pathway: deamido-NAD(+) from nicotinate D-ribonucleotide
Step 1 of 1: nicotinate-nucleotide adenylyltransferase (EC 2.7.7.18). Genes: nadD (Sterm_2030, D1AJJ7)
  nicotinate beta-D-ribonucleotide + ATP + H(+) = deamido-NAD(+) + diphosphate [RHEA:22860]

Sub-pathway: NAD(+) from deamido-NAD(+) (ammonia route)
Step 1 of 1: NAD(+) synthase (EC 6.3.1.5). Genes: nadE (Sterm_0247, D1AKW6)
  deamido-NAD(+) + NH4(+) + ATP = AMP + diphosphate + NAD(+) + H(+) [RHEA:21188]
